Organism: Pisum sativum
Source: MapMan bin assignment (PLAZA 5.0)

Component PsaK (1):
Psat0s1315g0080

Component PsaL (1):
Psat3g138440

Component PsaN (1):
Psat5g063680

Component PsaO (1):
Psat7g186640

Component PsaD (1):
Psat4g210680

Component PsaF (1):
Psat1g169240

Component PsaG (1):
Psat5g231800

Component PsaH (1):
Psat5g298080

MapMan bin: Photosynthesis > photophosphorylation > photosystem I > PS-I complex
Identifier: 1.1.4.2
Parent bin: Photosynthesis > photophosphorylation > photosystem I
Child terms with annotated genes: Photosynthesis > photophosphorylation > photosystem I > PS-I complex > component PsaK (1); Photosynthesis > photophosphorylation > photosystem I > PS-I complex > component PsaL (1); Photosynthesis > photophosphorylation > photosystem I > PS-I complex > component PsaN (1); Photosynthesis > photophosphorylation > photosystem I > PS-I complex > component PsaO (1); Photosynthesis > photophosphorylation > photosystem I > PS-I complex > component PsaD (1); Photosynthesis > photophosphorylation > photosystem I > PS-I complex > component PsaF (1); Photosynthesis > photophosphorylation > photosystem I > PS-I complex > component PsaG (1); Photosynthesis > photophosphorylation > photosystem I > PS-I complex > component PsaH (1)
